Organism: Desulfocicer vacuolatum DSM 3385. Proteins placed by automatic annotation (unreviewed entries).

Other members. Genes: efp (SAMN02746065_11614, A0A1W2D8I0)

Pathway: polypeptide chain elongation (protein biosynthesis) in Desulfocicer vacuolatum DSM 3385.
